L-tryptophan biosynthesis in Kribbella pratensis

Class: Amino-acid biosynthesis. Proteins placed by automatic annotation (unreviewed entries).

Sub-pathway: L-tryptophan from chorismate
Step 1 of 5: anthranilate synthase (EC 4.1.3.27). Genes: trpE (EV653_1158, A0A4V3GHG4)
  chorismate + L-glutamine = anthranilate + pyruvate + L-glutamate + H(+) [RHEA:21732]
Step 2 of 5: anthranilate phosphoribosyltransferase (EC 2.4.2.18). Genes: trpD (EV653_5224, A0A4R8C5H5), trpD (EV653_0847, A0A4R8CHC1)
  N-(5-phospho-beta-D-ribosyl)anthranilate + diphosphate = 5-phospho-alpha-D-ribose 1-diphosphate + anthranilate [RHEA:11768]
Step 4 of 5: indole-3-glycerol-phosphate synthase (EC 4.1.1.48). Genes: trpC (EV653_1161, A0A4R8CHY2)
  1-(2-carboxyphenylamino)-1-deoxy-D-ribulose 5-phosphate + H(+) = (1S,2R)-1-C-(indol-3-yl)glycerol 3-phosphate + CO2 + H2O [RHEA:23476]
Step 5 of 5: tryptophan synthase (EC 4.2.1.20). Genes: trpB (EV653_5714, A0A4R8BVB0), trpA (EV653_1163, A0A4R8CI59), trpB (EV653_1162, A0A4R8CJW1)
  (1S,2R)-1-C-(indol-3-yl)glycerol 3-phosphate + L-serine = D-glyceraldehyde 3-phosphate + L-tryptophan + H2O [RHEA:10532]
